Bacterial cellulose biosynthesis in Alloacidobacterium dinghuense

Class: Glycan metabolism. Proteins placed by automatic annotation (unreviewed entries).

Member: cellulose synthase (UDP-forming) (EC 2.4.1.12). Genes: bcsA (H7849_03470, A0A7G8BKH9)
  [(1->4)-beta-D-glucosyl](n) + UDP-alpha-D-glucose = [(1->4)-beta-D-glucosyl](n+1) + UDP + H(+) [RHEA:19929]
Other members. Genes: H7849_03480 (A0A7G8BKI1)
